Organism: Physcomitrium patens
Source: MapMan bin assignment (PLAZA 5.0)

Genes assigned to this bin (1):
- LOC112286753 (uncharacterized LOC112286753)

MapMan bin: Protein biosynthesis > ribosome biogenesis > small ribosomal subunit (SSU) > SSU processome > pre-40S ribosomal subunit nuclear assembly > assembly factor (Sof1)
Identifier: 17.1.3.2.1.7
Parent bin: Protein biosynthesis > ribosome biogenesis > small ribosomal subunit (SSU) > SSU processome > pre-40S ribosomal subunit nuclear assembly
